Organism: Gallaecimonas xiamenensis 3-C-1. Proteins placed by automatic annotation (unreviewed entries).

Member: cellulose synthase (UDP-forming) (EC 2.4.1.12). Genes: B3C1_02335 (K2J202)
  [(1->4)-beta-D-glucosyl](n) + UDP-alpha-D-glucose = [(1->4)-beta-D-glucosyl](n+1) + UDP + H(+) [RHEA:19929]
Other members. Genes: B3C1_02330 (K2KIB1)

Pathway: bacterial cellulose biosynthesis (glycan metabolism) in Gallaecimonas xiamenensis 3-C-1.
